Pathway: Homologous recombination - Halobacteriovorax marinus
KEGG pathway bmx03440
Organism: Halobacteriovorax marinus (Prokaryotes > Bacteria > Bdellovibrionota > Halobacteriovorax)
The steps and any description are KEGG's general ones. This genome's genes are matched to them by orthology.
Class: Genetic Information Processing > Replication and repair

Homologous recombination (HR) is essential for the accurate repair of DNA double-strand breaks (DSBs), potentially lethal lesions. HR takes place in the late S-G2 phase of the cell cycle and involves the generation of a single-stranded region of DNA, followed by strand invasion, formation of a Holliday junction, DNA synthesis using the intact strand as a template, branch migration and resolution. It is investigated that RecA/Rad51 family proteins play a central role. The breast cancer susceptibility protein Brca2 and the RecQ helicase BLM (Bloom syndrome mutated) are tumor suppressors that maintain genome integrity, at least in part, through HR.

[Genes]
  BMS_0657: putative single-stranded-DNA-specific exonuclease [K07462; EC 3.1.-.-]
  ssb (BMS_2893): putative single strand binding protein [K03111]
  BMS_0003: putative DNA replication and repair protein RecF [K03629]
  recR (BMS_0052): recombination protein [K06187]
  recA (BMS_0155): recombinase A [K03553]
  polA (BMS_0277): DNA polymerase I [K02335; EC 2.7.7.7]
  ruvA (BMS_3340): holliday junction DNA helicase ruvA [K03550]
  ruvB (BMS_3339): holliday junction DNA helicase ruvB [K03551; EC 5.6.2.4]
  ruvC (BMS_3341): putative crossover Holliday junction endodeoxyribonuclease RuvC [K01159; EC 3.1.21.10]
  BMS_0161: putative ATP-dependent DNA helicase [K03655; EC 5.6.2.4]
  dnaE (BMS_2518): DNA polymerase III alpha subunit [K02337; EC 2.7.7.7]
  dnaN (BMS_0002): putative DNA polymerase III, beta chain [K02338; EC 2.7.7.7]
  dnaX (BMS_0050): DNA polymerase III, tau subunit [K02343; EC 2.7.7.7]
  BMS_1831: putative DNA polymerase-related protein [K02341; EC 2.7.7.7]
  BMS_2721: putative DNA polymerase III PolC-type [K02342; EC 2.7.7.7]
  BMS_1335: conserved hypothetical protein [K02342; EC 2.7.7.7]
  BMS_0670: putative DNA polymerase III PolC-type alpha subunit [K02342; EC 2.7.7.7]
  BMS_2625: putative primosomal protein n'(replication factor Y) [K04066; EC 5.6.2.4]
